Organism: Saccharum spontaneum
Source: MapMan bin assignment (PLAZA 5.0)

Genes assigned to this bin (19):
Sspon.01G0014720-1A, Sspon.01G0014720-2D, Sspon.04G0014040-1A, Sspon.04G0014040-1T, Sspon.04G0014040-2B, Sspon.04G0014040-3C, Sspon.04G0014040-4D, Sspon.04G0014670-1A, Sspon.04G0014670-1P, Sspon.04G0014670-2B, Sspon.04G0014670-3C, Sspon.04G0014670-4D, Sspon.07G0005870-1A, Sspon.07G0005870-1T, Sspon.07G0005870-2D, Sspon.07G0025390-1B, Sspon.07G0025390-1T, Sspon.07G0025390-2C, Sspon.07G0025390-3D

MapMan bin: Phytohormone action > abscisic acid > perception and signalling > receptor activities > cytoplasm-localized receptor complex > receptor component PYL/RCAR
Identifier: 11.1.2.1.1.1
Parent bin: Phytohormone action > abscisic acid > perception and signalling > receptor activities > cytoplasm-localized receptor complex
